Protein modification > phosphorylation > TKL protein kinase superfamily > LRR-VI protein kinase families
Petunia axillaris, MapMan bin assignment (PLAZA 5.0)

Identifier: 18.4.1.6
Parent bin: Protein modification > phosphorylation > TKL protein kinase superfamily
Child terms with annotated genes: Protein modification > phosphorylation > TKL protein kinase superfamily > LRR-VI protein kinase families > protein kinase (LRR-VI-1) (6); Protein modification > phosphorylation > TKL protein kinase superfamily > LRR-VI protein kinase families > protein kinase (LRR-VI-2) (5)

Protein modification > phosphorylation > TKL protein kinase superfamily > LRR-VI protein kinase families > protein kinase (LRR-VI-1) (6):
Peaxi162Scf00045g00143, Peaxi162Scf00209g00220, Peaxi162Scf00420g00447, Peaxi162Scf00575g00047, Peaxi162Scf00647g00318, Peaxi162Scf00881g00225

Protein modification > phosphorylation > TKL protein kinase superfamily > LRR-VI protein kinase families > protein kinase (LRR-VI-2) (5):
Peaxi162Scf00768g00114, Peaxi162Scf00854g00049, Peaxi162Scf00284g00061, Peaxi162Scf00734g00066, Peaxi162Scf00119g00412
